Pathway: Tryptophan metabolism - Victivallales bacterium CCUG 44730
KEGG pathway vbc00380
Organism: Victivallales bacterium CCUG 44730 (Prokaryotes > Bacteria > Lentisphaerota > unclassified Victivallales)
Projected from a reference pathway through KEGG orthologs, so not all of it need apply to this organism.
Class: Metabolism > Amino acid metabolism

[Reactions]
* L-Formylkynurenine => L-Kynurenine. L-Formylkynurenine + H2O <=> Formate + L-Kynurenine (R01959, EC 3.5.1.9). Catalysed by arylformamidase: C5Q97_20570.
* Serotonin => N-Acetylserotonin. Acetyl-CoA + Serotonin <=> CoA + N-Acetylserotonin (R02911, EC 2.3.1.87). Catalysed by aralkylamine N-acetyltransferase: C5Q97_12290.
* 3-Hydroxyanthranilate => Cinnavalininate. 2 3-Hydroxyanthranilate + 4 Oxygen <=> Cinnavalininate + 2 Superoxide + 2 Hydrogen peroxide + 2 H+ (R02670, EC 1.11.1.6). Catalysed by catalase: C5Q97_11935.
* Indole-3-acetaldehyde => Indole-3-acetate. Indole-3-acetaldehyde + NAD+ + H2O <=> Indole-3-acetate + NADH + H+ (R02678, EC 1.2.1.3). Catalysed by aldehyde dehydrogenase (NAD+): C5Q97_16295.
* Formylanthranilate => Anthranilate. Formylanthranilate + H2O <=> Formate + Anthranilate (R00988, EC 3.5.1.9). Catalysed by arylformamidase: C5Q97_20570.
* 2-Oxoadipate => Glutaryl-CoA. 2-Oxoadipate + CoA + NAD+ <=> Glutaryl-CoA + CO2 + NADH + H+ (R01933, EC 1.2.1.-). Catalysed by dihydrolipoyl dehydrogenase: lpdA (C5Q97_13665).
* 5-Hydroxy-N-formylkynurenine => 5-Hydroxykynurenine. 5-Hydroxy-N-formylkynurenine + H2O <=> 5-Hydroxykynurenine + Formate (R04911, EC 3.5.1.9). Catalysed by arylformamidase: C5Q97_20570.
* 5-Hydroxyindoleacetaldehyde => 5-Hydroxyindoleacetate. 5-Hydroxyindoleacetaldehyde + NAD+ + H2O <=> 5-Hydroxyindoleacetate + H+ + NADH (R04903, EC 1.2.1.3). Catalysed by aldehyde dehydrogenase (NAD+): C5Q97_16295.
